Nucleotide excision repair - Enterococcus thailandicus
KEGG pathway eth03420
Organism: Enterococcus thailandicus (Prokaryotes > Bacteria > Bacilli > Enterococcus)
Derived from the reference map by orthology, which does not show that the pathway is active here.
Class: Genetic Information Processing > Replication and repair

Nucleotide excision repair (NER) is a mechanism to recognize and repair bulky DNA damage caused by compounds, environmental carcinogens, and exposure to UV-light. In humans hereditary defects in the NER pathway are linked to at least three diseases: xeroderma pigmentosum (XP), Cockayne syndrome (CS), and trichothiodystrophy (TTD). The repair of damaged DNA involves at least 30 polypeptides within two different sub-pathways of NER known as transcription-coupled repair (TCR-NER) and global genome repair (GGR-NER). TCR refers to the expedited repair of lesions located in the actively transcribed strand of genes by RNA polymerase II (RNAP II). In GGR-NER the first step of damage recognition involves XPC-hHR23B complex together with XPE complex (in prokaryotes, uvrAB complex). The following steps of GGR-NER and TCR-NER are similar.

Genes:
- mfd (CK496_11640): transcription-repair coupling factor [K03723; EC 5.6.2.4]
- CK496_05065: excinuclease ABC subunit UvrA [K03701]
- CK496_05060: excinuclease ABC subunit B [K03702]
- CK496_02755: excinuclease ABC subunit C [K03703]
- CK496_08195: nucleotide excision repair endonuclease [K03703]
- CK496_01880: DNA helicase UvrD [K03657; EC 5.6.2.4]
- pcrA (CK496_05280): DNA helicase PcrA [K03657; EC 5.6.2.4]
- CK496_06105: ATP-dependent DNA helicase IV [K03657; EC 5.6.2.4]
- CK496_08065: DNA helicase [K03657; EC 5.6.2.4]
- CK496_05495: DNA polymerase I [K02335; EC 2.7.7.7]
- ligA (CK496_05285): NAD-dependent DNA ligase LigA [K01972; EC 6.5.1.2]
- CK496_07560: ATP-dependent helicase [K10844; EC 5.6.2.3]
